Organism: Bos taurus

Inferred computationally, by protein orthology, from the curated human pathway; names of forms and residue numbers follow that pathway's proteins.

Steps, following the curated links (steps without a link are placed after those that make their inputs):

1. GNE hydrolyzes and epimerises UDP-GlcNAc to ManNAc and UDP
Reaction: H2O + UDP-GlcNAc -> ManNAc + UDP + H+
Compartment: cytosol
Catalyst: GNE hexamer, UDP-N-acetylglucosamine 2-epimerase activity (EC 5.1.3.14)
Where:
  UDP-GlcNAc = UDP-N-acetyl-alpha-D-glucosamine(2-)
  ManNAc = aldehydo-N-acetyl-D-mannosamine
  GNE hexamer = complex of 6 GNE
Evidence (PubMed): 7252518, 10431835, 15136692, 12177386, 10334995, 11528398, 12743242, 11916006, 10330343, 12473780
Next: step 2

2. GNE phosphorylates ManNAc to ManNAc-6-P
Reaction: ManNAc + ATP -> ADP + ManNAc-6-P + H+
Compartment: cytosol
Catalyst: GNE hexamer, N-acylmannosamine kinase activity (EC 2.7.1.60)
Where:
  ManNAc-6-P = N-acetyl-D-mannosamine 6-phosphate(2-)
Evidence (PubMed): 7252518, 10431835, 12177386, 15136692, 10334995, 11528398, 12743242, 11916006, 10330343, 12473780
Next: step 3

3. NANS converts ManNAc-6-P to Neu5Ac-9-P
Reaction: H2O + PEP + ManNAc-6-P -> Pi + Neu5Ac-9-P
Compartment: cytosol
Catalyst: NANS, N-acylneuraminate-9-phosphate synthase activity (EC 2.5.1.57)
Where:
  PEP = phosphonatoenolpyruvate
  Neu5Ac-9-P = N-acetylneuraminate 9-phosphate(3-)
Evidence (PubMed): 10749855
Next: step 4

4. NANP dephosphorylates Neu5Ac-9-P to Neu5Ac
Reaction: H2O + Neu5Ac-9-P -> Pi + SA
Compartment: cytosol
Catalyst: NANP:Mg2+, N-acylneuraminate-9-phosphatase activity (EC 3.1.3.29)
Where:
  SA = N-acetylneuraminate
  NANP:Mg2+ = complex of Mg2+, NANP
Evidence (PubMed): 16237198

5. NEU1 hydrolyses Neu5Ac from glycoconjugates
Reaction: H2O + glycoconjugates -> Gal-R,GalNAc-R,Neu5Ac-R + SA
Compartment: lysosomal lumen
Catalyst: NEU1:GLB1:CTSA dimer, exo-alpha-sialidase activity (active unit: NEU1) (EC 3.2.1.18)
Where:
  glycoconjugates = any of Neu5Ac-2,3-Gal-R, Neu5Ac-2,6-Gal-R, Neu5Ac-2,6-GalNAc-R, Neu5Ac-2,8-Neu5Ac-R
  Neu5Ac-2,3-Gal-R = alpha-N-acetylneuraminyl-(2->3)-D-galactosyl group
  Neu5Ac-2,6-Gal-R = alpha-N-acetylneuraminyl-(2->6)-D-galactosyl group
  Neu5Ac-2,6-GalNAc-R = alpha-N-acetylneuraminyl-(2->6)-N-acetyl-alpha-D-galactosaminyl group
  Neu5Ac-2,8-Neu5Ac-R = alpha-N-acetylneuraminyl-(2->8)-alpha-N-acetylneuraminyl group
  Gal-R,GalNAc-R,Neu5Ac-R = any of Gal-R, GalNAc-R, Neu5Ac-R
  Gal-R = alpha-D-galactosyl group
  GalNAc-R = N-acetyl-D-galactosaminyl group
  Neu5Ac-R = N-acetylneuraminyl group
  NEU1:GLB1:CTSA dimer = complex of CTSA dimer, GLB1, NEU1
  CTSA dimer = complex of CTSA(29-326), CTSA(327-480)
Evidence (PubMed): 8591035, 8985184, 14962670, 3136930, 1756715, 19797320, 15213228
Next: step 6

6. Proton-coupled sialic acid co-transport
Reaction: H+ [lysosomal lumen] + SA [lysosomal lumen] -> SA [cytosol] + H+ [cytosol]
Catalyst: SLC17A5 [lysosomal membrane], sialic acid:proton symporter activity
Evidence (PubMed): 10947946, 11751519, 10581036
Next: step 16

7. NEU4 hydrolyses Neu5Ac from glycoconjugates
Reaction: H2O + glycoconjugates -> Gal-R,GalNAc-R,Neu5Ac-R + SA
Compartment: lysosomal lumen
Catalyst: NEU4:GLB1:CTSA dimer, exo-alpha-sialidase activity (active unit: NEU4-2) (EC 3.2.1.18)
Where:
  NEU4:GLB1:CTSA dimer = complex of NEU4-2, CTSA dimer, GLB1
Evidence (PubMed): 8591035, 8985184, 14962670, 3136930, 1756715, 19797320, 15213228

8. CMAS transfers CMP from CTP to Neu5Ac, forming CMP-Neu5Ac
Reaction: CTP + SA -> PPi + CMP-Neu5Ac
Compartment: nucleoplasm
Catalyst: CMAS tetramer, N-acylneuraminate cytidylyltransferase activity (EC 2.7.7.43)
Where:
  CMP-Neu5Ac = CMP-N-acetyl-beta-neuraminate(2-)
  CMAS tetramer = complex of 4 CMAS
Evidence (PubMed): 11602804

9. SLC35A1 exchanges CMP-Neu5Ac for CMP
Reaction: CMP-Neu5Ac [cytosol] + CMP [Golgi lumen] -> CMP-Neu5Ac [Golgi lumen] + CMP [cytosol]
Catalyst: SLC35A1 [Golgi membrane], CMP-N-acetylneuraminate transmembrane transporter activity
Where:
  CMP = cytidine 5'-monophosphate(2-)
Evidence (PubMed): 9010752, 15576474
Next: step 12, step 10, step 11, step 13
Leads on, in another pathway, to: ST3GAL5 transfers NeuNAc to ceramides

10. ST8SIA1-6 transfer Neu5Ac to terminal Neu5Ac residues
Reaction: CMP-Neu5Ac + Neu5Ac-R -> CMP + Neu5Ac-2,8-Neu5Ac-R
Compartment: Golgi lumen
Catalyst: ST8SIA1-6 [Golgi membrane], alpha-N-acetylneuraminate alpha-2,8-sialyltransferase activity (EC 2.4.3.8)
Where:
  ST8SIA1-6 = any of ST8SIA1, ST8SIA2, ST8SIA3, ST8SIA4, ST8SIA5
Evidence (PubMed): 9826427, 11279095, 9199191, 7559389, 8631981

11. ST3GAL1-6 transfer Neu5Ac to terminal Gal (alpha-2,3 link)
Reaction: Gal-R + CMP-Neu5Ac -> Neu5Ac-2,3-Gal-R + CMP
Compartment: Golgi lumen
Catalyst: ST3GAL1-6 [Golgi membrane], beta-galactoside (CMP) alpha-2,3-sialyltransferase activity (EC 2.4.3.4)
Where:
  ST3GAL1-6 = any of ST3GAL1, ST3GAL2, ST3GAL3, ST3GAL4, ST3GAL5, ST3GAL6
Evidence (PubMed): 10504389, 9822625, 8611500, 8333853, 10206952, 8920913

12. ST6GAL1,2 transfer Neu5Ac to terminal Gal (alpha-2,6 link)
Reaction: Gal-R + CMP-Neu5Ac -> Neu5Ac-2,6-Gal-R + CMP
Compartment: Golgi lumen
Catalyst: ST6GAL1,2 [Golgi membrane], beta-galactoside alpha-2,6-sialyltransferase activity (EC 2.4.3.1)
Where:
  ST6GAL1,2 = any of A0A3Q1M347, ST6GAL2
Evidence (PubMed): 21081508, 12235148, 12603328

13. ST6GALNAC1-6 transfer Neu5Ac to terminal GalNAc (alpha-2,6 link)
Reaction: CMP-Neu5Ac + GalNAc-R -> Neu5Ac-2,6-GalNAc-R + CMP
Compartment: Golgi lumen
Catalyst: ST6GALNAC1-6 [Golgi membrane], alpha-N-acetylgalactosaminide alpha-2,6-sialyltransferase activity (EC 2.4.3.3)
Where:
  ST6GALNAC1-6 = any of ST6GALNAC1, ST6GALNAC2, ST6GALNAC4, ST6GALNAC5, ST6GALNAC6
Evidence (PubMed): 12668675, 10742600, 17123352, 11062056, 10536037

14. NEU3 hydrolyzes Neu5Ac from glycoconjugates
Reaction: H2O [cytosol] + NEU3 substrates [plasma membrane] -> SA [cytosol] + Gal-R, Neu5Ac-R [plasma membrane]
Catalyst: NEU3 [plasma membrane], exo-alpha-sialidase activity (EC 3.2.1.18)
Where:
  NEU3 substrates = any of Neu5Ac-2,3-Gal-R, Neu5Ac-2,8-Neu5Ac-R, Sialylated gangliosides
  Sialylated gangliosides = any of GD1a, GD1b, GP1c, GQ1b, GT1a, GT1b
  GD1a = alpha-N-acetylneuraminosyl-(2->3)-beta-D-galactosyl-(1->3)-N-acetyl-beta-D-galactosaminyl-(1->4)-[alpha-N-acetylneuraminosyl-(2->3)]-beta-D-galactosyl-(1->4)-beta-D-glucosyl-(1<->1')-ceramide(2-)
  GD1b = beta-Gal-(1->3)-beta-GalNAc-(1->4)-[alpha-Neu5Ac-(2->8)-alpha-Neu5Ac-(2->3)]-beta-Gal-(1->4)-beta-Glc-(1<->1')-Cer(2-)
  GP1c = alpha-Neu5Ac-(2->8)-alpha-Neu5Ac-(2->3)-beta-Gal-(1->3)-beta-GalNAc-(1->4)-[alpha-Neu5Ac-(2->8)-alpha-Neu5Ac-(2->8)-alpha-Neu5Ac-(2->3)]-beta-Gal-(1->4)-beta-Glc-(1<->1')-Cer(5-)
  GQ1b = alpha-Neu5Ac-(2->8)-alpha-Neu5Ac-(2->3)-beta-Gal-(1->3)-beta-GalNAc-(1->4)-[alpha-Neu5Ac-(2->8)-alpha-Neu5Ac-(2->3)]-beta-Gal-(1->4)-beta-Glc-(1<->1')-Cer(d18:1)(4-)
  GT1a = alpha-Neu5Ac-(2->8)-alpha-Neu5Ac-(2->3)-beta-Gal-(1->3)-beta-GalNAc-(1->4)-[alpha-Neu5Ac-(2->3)]-beta-Gal-(1->4)-beta-Glc-(1<->1')-Cer(3-)
  GT1b = alpha-Neu5Ac-(2->3)-beta-Gal-(1->3)-beta-GalNAc-(1->4)-[alpha-Neu5Ac-(2->8)-alpha-Neu5Ac-(2->3)]-beta-Gal-(1->4)-beta-Glc-(1<->1')-Cer(3-)
  Gal-R, Neu5Ac-R = any of Gal-R, Neu5Ac-R, GM1 ganglioside
  GM1 ganglioside = alpha-N-acetylneuraminosyl-(2->3)-[beta-D-galactosyl-(1->3)-N-acetyl-beta-D-galactosaminyl-(1->4)]-beta-D-galactosyl-(1->4)-beta-D-glucosyl-(1<->1')-ceramide(1-)
Evidence (PubMed): 18632803, 10405317, 10861246
Next: step 16

15. NEU2 hydrolyzes Neu5Ac from glycoconjugates
Reaction: glycoconjugates + H2O -> SA + Gal-R,GalNAc-R,Neu5Ac-R
Compartment: cytosol
Catalyst: NEU2, exo-alpha-sialidase activity (EC 3.2.1.18)
Evidence (PubMed): 15501818, 10191093
Next: step 16

16. NPL cleaves Neu5Ac,Neu5Gc to ManNAc,ManNGc and pyruvate
Reaction: Neu5Ac, Neu5Gc -> ManNAc,ManNGc + PYR
Compartment: cytosol
Catalyst: NPL tetramer, N-acetylneuraminate lyase activity (EC 4.1.3.3)
Where:
  Neu5Ac, Neu5Gc = any of SA, Neu5Gc
  Neu5Gc = N-glycoloylneuraminate
  ManNAc,ManNGc = any of ManNAc, ManNGc
  ManNGc = N-glycolyl-D-mannosamine
  PYR = pyruvate
  NPL tetramer = complex of 4 NPL
Evidence (PubMed): 22692205, 16147865
Leads on, in another pathway, to: RENBP isomerises ManNAc, ManNGc to GlcNAc, GlcNGc

Genes (31): A0A3Q1M347, CMAS, CTSA, GLB1, GNE, NANP, NANS, NEU1, NEU2, NEU3, NEU4, NPL, SLC17A5, SLC35A1, ST3GAL1, ST3GAL2, ST3GAL3, ST3GAL4, ST3GAL5, ST3GAL6, ST6GAL2, ST6GALNAC1, ST6GALNAC2, ST6GALNAC4, ST6GALNAC5, ST6GALNAC6, ST8SIA1, ST8SIA2, ST8SIA3, ST8SIA4, ST8SIA5

Name of the pathway: Sialic acid metabolism
Reactome R-BTA-4085001

Parent pathway: Synthesis of substrates in N-glycan biosythesis

Evidence (PubMed): 21689720, 22526796